A KEGG organism pathway
Organism: Flavobacterium covae (Prokaryotes > Bacteria > Bacteroidota > Flavobacterium)
The steps and any description are KEGG's general ones. This genome's genes are matched to them by orthology.

## Reaction sequence 1
Step 1: L-Methionine => S-Adenosyl-L-methionine. Orthophosphate + Diphosphate + S-Adenosyl-L-methionine <=> ATP + L-Methionine + H2O (R00177, EC 2.5.1.6). Catalysed by S-adenosylmethionine synthetase: AWN65_11660.
Step 2: S-Adenosyl-L-methionine => S-Adenosyl-L-homocysteine. S-Adenosyl-L-methionine + DNA cytosine <=> S-Adenosyl-L-homocysteine + 5-Methylcytosine in DNA (R04858, EC 2.1.1.37). Catalysed by DNA (cytosine-5)-methyltransferase 1: AWN65_03535, AWN65_11565.
Step 3: S-Adenosyl-L-homocysteine => L-Homocysteine. S-Adenosyl-L-homocysteine + H2O <=> Adenosine + L-Homocysteine (R00192, EC 3.13.2.1). Catalysed by adenosylhomocysteinase: AWN65_01415.
Step 4: L-Serine + L-Homocysteine => L-Cystathionine. L-Serine + L-Homocysteine <=> L-Cystathionine + H2O (R01290, EC 4.2.1.22). Catalysed by cystathionine beta-synthase: AWN65_06630, AWN65_09270.

## Reaction sequence 2
Step 1: L-Serine <=> O-Acetyl-L-serine. L-Serine + Acetyl-CoA <=> O-Acetyl-L-serine + CoA (R00586, EC 2.3.1.30). Catalysed by serine O-acetyltransferase: AWN65_11605.
Step 2: O-Acetyl-L-serine + Hydrogen sulfide => L-Cysteine. O-Acetyl-L-serine + Hydrogen sulfide <=> L-Cysteine + Acetate (R00897, EC 2.5.1.47). Catalysed by cysteine synthase: AWN65_11600.

## Reaction sequence 3 (genes listed for only part of it)
Step 1: L-Aspartate => 4-Phospho-L-aspartate. ATP + L-Aspartate <=> ADP + 4-Phospho-L-aspartate (R00480, EC 2.7.2.4). Catalysed by aspartate kinase: AWN65_12110.
Step 2: 4-Phospho-L-aspartate => L-Aspartate 4-semialdehyde. L-Aspartate 4-semialdehyde + Orthophosphate + NADP+ <=> 4-Phospho-L-aspartate + NADPH + H+ (R02291, EC 1.2.1.11). Catalysed by aspartate-semialdehyde dehydrogenase: AWN65_06325.
Step 3: L-Aspartate 4-semialdehyde <=> L-Homoserine. Reaction R01773 or R01775. No gene is listed for this step.
Step 4: L-Homoserine <=> O-Succinyl-L-homoserine. Reaction R01777. No gene is listed for this step.
Step 5: O-Succinyl-L-homoserine => L-Cystathionine. O-Succinyl-L-homoserine + L-Cysteine <=> L-Cystathionine + Succinate (R03260, EC 2.5.1.48). Catalysed by cystathionine gamma-synthase: AWN65_11650.
Step 6: From the product of step 3: L-Homoserine => O-Phospho-L-homoserine. Reaction R01771. No gene is listed for this step.
Step 7: O-Phospho-L-homoserine => L-Cystathionine. Reaction R13363. No gene is listed for this step.
Step 8: L-Cystathionine => L-Homocysteine. L-Cystathionine + H2O <=> L-Homocysteine + Ammonia + Pyruvate (R01286, EC 4.4.1.13). Catalysed by cysteine-S-conjugate beta-lyase: AWN65_11655.
Step 9: L-Homocysteine => L-Methionine. 5-Methyltetrahydrofolate + L-Homocysteine <=> Tetrahydrofolate + L-Methionine (R00946, EC 2.1.1.13). Catalysed by 5-methyltetrahydrofolate--homocysteine methyltransferase: AWN65_11550.

## Further reactions
* L-Cystathionine <=> L-Cysteine. L-Cystathionine + H2O <=> L-Cysteine + Ammonia + 2-Oxobutanoate (R01001, EC 4.4.1.1). Catalysed by cystathionine gamma-lyase: AWN65_01060.
* O-Acetyl-L-homoserine => L-Homocysteine. O-Acetyl-L-homoserine + Thiosulfate + Thioredoxin + H+ <=> L-Homocysteine + Sulfite + Thioredoxin disulfide + Acetate (R02026). Catalysed by cystathionine gamma-synthase: AWN65_11650.
* O-Acetyl-L-homoserine => L-Cystathionine. O-Acetyl-L-homoserine + L-Cysteine <=> L-Cystathionine + Acetate (R03217, EC 2.5.1.48). Catalysed by cystathionine gamma-synthase: AWN65_11650.
* O-Succinyl-L-homoserine => 2-Oxobutanoate. O-Succinyl-L-homoserine + H2O <=> 2-Oxobutanoate + Succinate + Ammonia (R00999, EC 2.5.1.48). Catalysed by cystathionine gamma-synthase: AWN65_11650.
* 2-Oxobutanoate <=> (S)-2-Aminobutanoate. (S)-2-Aminobutanoate + 2-Oxoglutarate <=> 2-Oxobutanoate + L-Glutamate (R10991, EC 2.6.1.42). Catalysed by branched-chain amino acid aminotransferase: AWN65_07185, AWN65_08895, AWN65_09750.
* O-Succinyl-L-homoserine => L-Homocysteine. O-Succinyl-L-homoserine + Hydrogen sulfide <=> L-Homocysteine + Succinate (R01288, EC 2.5.1.48). Catalysed by cystathionine gamma-synthase: AWN65_11650.
* L-Cysteine <=> Pyruvate. L-Cysteine + H2O <=> Hydrogen sulfide + Pyruvate + Ammonia (R00782, EC 4.4.1.1, 4.4.1.13). Catalysed by cystathionine gamma-lyase: AWN65_01060; cysteine-S-conjugate beta-lyase: AWN65_11655.
* 3-Sulfino-L-alanine => 3-Sulfinylpyruvate. 3-Sulfino-L-alanine + 2-Oxoglutarate <=> 3-Sulfinylpyruvate + L-Glutamate (R02619, EC 2.6.1.1). Catalysed by aspartate aminotransferase: AWN65_01785, AWN65_06075.
* L-Cysteine <=> Mercaptopyruvate. L-Cysteine + 2-Oxoglutarate <=> Mercaptopyruvate + Glutamate (R00896, EC 2.6.1.1). Catalysed by aspartate aminotransferase: AWN65_01785, AWN65_06075.
* L-Cysteate <=> 3-Sulfopyruvate. L-Cysteate + 2-Oxoglutarate <=> 3-Sulfopyruvate + L-Glutamate (R02433, EC 2.6.1.1). Catalysed by aspartate aminotransferase: AWN65_01785, AWN65_06075.
* L-Cystine => Thiocysteine. L-Cystine + H2O <=> Pyruvate + Ammonia + Thiocysteine (R02408, EC 4.4.1.1, 4.4.1.13). Catalysed by cystathionine gamma-lyase: AWN65_01060; cysteine-S-conjugate beta-lyase: AWN65_11655.
* L-Serine => Dehydroalanine. L-Serine <=> Dehydroalanine + H2O (R00590, EC 4.3.1.17). Catalysed by L-serine dehydratase: AWN65_06675.
* O-Phospho-L-serine <=> 3-Phosphonooxypyruvate. O-Phospho-L-serine + 2-Oxoglutarate <=> 3-Phosphonooxypyruvate + L-Glutamate (R04173, EC 2.6.1.52). Catalysed by phosphoserine aminotransferase: AWN65_06110.
* 3-Phosphonooxypyruvate <=> 3-Phospho-D-glycerate. 3-Phospho-D-glycerate + NAD+ <=> 3-Phosphonooxypyruvate + NADH + H+ (R01513, EC 1.1.1.95). Catalysed by D-3-phosphoglycerate dehydrogenase / 2-oxoglutarate reductase: AWN65_06115, AWN65_11255, AWN65_13245.
* O-Phospho-L-serine => L-Cysteine. O-Phospho-L-serine + Hydrogen sulfide <=> L-Cysteine + Orthophosphate (R07274, EC 2.5.1.47). Catalysed by cysteine synthase: AWN65_11600.
* L-Methionine S-oxide => L-Methionine. L-Methionine + Thioredoxin disulfide + H2O <=> L-Methionine S-oxide + Thioredoxin (R02025, EC 1.8.4.14). Catalysed by L-methionine (R)-S-oxide reductase: AWN65_02910.
* (2R)-3-Sulfolactate <=> 3-Sulfopyruvate. (2R)-3-Sulfolactate + NAD+ <=> 3-Sulfopyruvate + NADH + H+ (R07136, EC 1.1.1.37). Catalysed by malate dehydrogenase: AWN65_04265.

## Compounds on the reference map, across all species
S-Adenosyl-L-methionine; S-Adenosyl-L-homocysteine; Pyruvate; L-Alanine; L-Aspartate; Glutathione; Sulfate; L-Serine; L-Methionine; Sulfite; L-Cysteine; 2-Oxobutanoate; L-Homocysteine; 5'-Methylthioadenosine; 3-Phospho-D-glycerate; L-Homoserine; Hydrogen sulfide; Methanethiol; L-Aspartate 4-semialdehyde; L-Cystine; L-Cysteate; 3-Sulfino-L-alanine; D-Cysteine; Mercaptopyruvate; O-Acetyl-L-serine; O-Phospho-L-serine; O-Acetyl-L-homoserine; O-Succinyl-L-homoserine; S-Adenosylmethioninamine; 4-Methylthio-2-oxobutanoic acid; 1-Aminocyclopropane-1-carboxylate; L-Homocystine; Thiocysteine; Dehydroalanine; L-Cystathionine; (S)-2-Aminobutanoate; L-Methionine S-oxide; 4-Phospho-L-aspartate; 5-Methylthio-D-ribose; N-Formylmethionine; 3-Phosphonooxypyruvate; S-Inosyl-L-homocysteine; S-Ribosyl-L-homocysteine; S-Methyl-5-thio-D-ribose 1-phosphate; S-Methyl-5-thio-D-ribulose 1-phosphate; Nicotianamine; Aminoacyl-L-methionine; S-Glutathionyl-L-cysteine; 3-Sulfinylpyruvate; 3-Sulfopyruvate; 3-Mercaptolactate; S-Sulfo-L-cysteine; Ethylene; 3-(Methylthio)propanoate; Sulfur dioxide; 1-Deoxy-D-xylulose 5-phosphate; HSO3-; (S)-3-Sulfolactate; (2R)-3-Sulfolactate; 1,2-Dihydroxy-5-(methylthio)pent-1-en-3-one; 2,3-Diketo-5-methylthiopentyl-1-phosphate; 2-Hydroxy-3-keto-5-methylthiopentenyl-1-phosphate; N-Acyl-L-homoserine lactone; 5'-S-Methyl-5'-thioinosine; gamma-L-Glutamyl-L-2-aminobutyrate; Ophthalmate; S-Methyl-1-thio-D-xylulose 5-phosphate

This pathway is Cysteine and methionine metabolism - Flavobacterium covae.
KEGG pathway fcv00270
Class: Metabolism > Amino acid metabolism

Cysteine and methionine are sulfur-containing amino acids. Cysteine is synthesized from serine through different pathways in different organism groups. In bacteria and plants, cysteine is converted from serine (via acetylserine) by transfer of hydrogen sulfide. In animals, methionine-derived homocysteine is used as sulfur source and its condensation product with serine (cystathionine) is converted to cysteine. Cysteine is metabolized to pyruvate in multiple routes. Methionine is an essential amino acid, which animals cannot synthesize. In bacteria and plants, methionine is synthesized from aspartate. S-Adenosylmethionine (SAM), synthesized from methionine and ATP, is a methyl group donor in many important transfer reactions including DNA methylation for regulation of gene expression. SAM may also be used to regenerate methionine in the methionine salvage pathway.

## Modules complete in this genome
* Cysteine biosynthesis, serine => cysteine (M00021)
* Methionine degradation (M00035)
* Cysteine biosynthesis, homocysteine + serine => cysteine (M00338)

## Related pathways
* Glycolysis / Gluconeogenesis; Alanine, aspartate and glutamate metabolism; Glycine, serine and threonine metabolism; Valine, leucine and isoleucine biosynthesis; Taurine and hypotaurine metabolism; Glutathione metabolism; Pyruvate metabolism; Propanoate metabolism; Pantothenate and CoA biosynthesis; Terpenoid backbone biosynthesis; Sulfur metabolism
